A KEGG organism pathway
Organism: Phormidium sp. PBR-2020 (Prokaryotes > Bacteria > Cyanobacteriota > Phormidium)
Genes are placed on KEGG's reference pathway by orthology. The organism may not use every step.

Reactions:
  di-trans,poly-cis-Undecaprenyl diphosphate => di-trans,poly-cis-Undecaprenyl phosphate. di-trans,poly-cis-Undecaprenyl diphosphate + H2O <=> di-trans,poly-cis-Undecaprenyl phosphate + Orthophosphate (R05627, EC 3.6.1.27). Catalysed by undecaprenyl-diphosphatase: JWS08_16095, JWS08_21490.
  UDP-N-acetyl-D-glucosamine + di-trans,poly-cis-Undecaprenyl phosphate => N-Acetyl-alpha-D-glucosaminyl-diphospho-ditrans,octacis-undecaprenol. UDP-N-acetyl-D-glucosamine + di-trans,poly-cis-Undecaprenyl phosphate <=> N-Acetyl-alpha-D-glucosaminyl-diphospho-ditrans,octacis-undecaprenol + UMP (R12859, EC 2.7.8.33). Catalysed by UDP-GlcNAc:undecaprenyl-phosphate/decaprenyl-phosphate GlcNAc-1-phosphate transferase: JWS08_21575.
  N-Acetyl-alpha-D-glucosaminyl-diphospho-ditrans,octacis-undecaprenol + UDP-N-acetyl-D-mannosamine => N-Acetyl-beta-D-mannosaminyl-(1->4)-N-acetyl-alpha-D-glucosaminyl-diphospho-ditrans,octacis-undecaprenol. UDP-N-acetyl-D-mannosamine + N-Acetyl-alpha-D-glucosaminyl-diphospho-ditrans,octacis-undecaprenol <=> N-Acetyl-beta-D-mannosaminyl-(1->4)-N-acetyl-alpha-D-glucosaminyl-diphospho-ditrans,octacis-undecaprenol + UDP (R06129, EC 2.4.1.187). Catalysed by N-acetylglucosaminyldiphosphoundecaprenol N-acetyl-beta-D-mannosaminyltransferase: JWS08_14260.

Other genes on the map:
  JWS08_06445: LCP family protein [K01005; EC 2.7.8.-]
  JWS08_16380: LCP family protein [K01005; EC 2.7.8.-]

This pathway is Teichoic acid biosynthesis - Phormidium sp. PBR-2020.
KEGG pathway phor00552
Class: Metabolism > Glycan biosynthesis and metabolism

Teichoic acids (TAs) are a class of cell surface glycopolymers found in the cell wall of Gram-positive bacteria. They are anionic polymers consisting of glycerol phosphate (GroP) or ribitol phosphate (RboP) repeat units linked by phosphodiester bonds. There are two types of teichoic acids: wall teichoic acid (WTA), which is attached to peptidoglycan by a disaccharide linkage unit, and lipoteichoic acid (LTA), which is attached to the plasma membrane by the Glc-DAG anchor. The repat units of both WTA and LTA may further be modified by glycosyl residues and/or D-alanine esters, generating structural variations.
